Pathway: Pyruvate metabolism - Ogataea parapolymorpha
KEGG pathway opa00620
Organism: Ogataea parapolymorpha (Eukaryotes > Fungi > Ascomycetes > Pichiomycetes)
Genes are placed on KEGG's reference pathway by orthology. The organism may not use every step.
Class: Metabolism > Carbohydrate metabolism

Pyruvate oxidation, pyruvate => acetyl-CoA (module M00307, complete in this genome)
(1) Pyruvate + Thiamin diphosphate => 2-(alpha-Hydroxyethyl)thiamine diphosphate. Pyruvate + Thiamin diphosphate <=> 2-(alpha-Hydroxyethyl)thiamine diphosphate + CO2 (R00014, EC 1.2.4.1). Catalysed by pyruvate dehydrogenase E1 component subunit alpha: HPODL_00436; pyruvate dehydrogenase E1 component subunit beta: HPODL_01422.
(2) 2-(alpha-Hydroxyethyl)thiamine diphosphate + Enzyme N6-(lipoyl)lysine <=> [Dihydrolipoyllysine-residue acetyltransferase] S-acetyldihydrolipoyllysine + Thiamin diphosphate (R03270, EC 1.2.4.1). Catalysed by pyruvate dehydrogenase E1 component subunit alpha: HPODL_00436; pyruvate dehydrogenase E1 component subunit beta: HPODL_01422.
(3) [Dihydrolipoyllysine-residue acetyltransferase] S-acetyldihydrolipoyllysine <=> Acetyl-CoA + Enzyme N6-(dihydrolipoyl)lysine. Acetyl-CoA + Enzyme N6-(dihydrolipoyl)lysine <=> CoA + [Dihydrolipoyllysine-residue acetyltransferase] S-acetyldihydrolipoyllysine (R02569, EC 2.3.1.12). Catalysed by pyruvate dehydrogenase E2 component (dihydrolipoyllysine-residue acetyltransferase): HPODL_01963.
- Alternative to steps 1-3: Pyruvate => Acetyl-CoA. Pyruvate + CoA + NAD+ <=> Acetyl-CoA + CO2 + NADH + H+ (R00209, EC 1.2.1.104). Catalysed by pyruvate dehydrogenase E1 component subunit alpha: HPODL_00436; pyruvate dehydrogenase E1 component subunit beta: HPODL_01422; dihydrolipoyl dehydrogenase: HPODL_02003; pyruvate dehydrogenase E2 component (dihydrolipoyllysine-residue acetyltransferase): HPODL_01963.
(4) Enzyme N6-(dihydrolipoyl)lysine <=> Enzyme N6-(lipoyl)lysine. Enzyme N6-(dihydrolipoyl)lysine + NAD+ <=> Enzyme N6-(lipoyl)lysine + NADH + H+ (R07618, EC 1.8.1.4). Catalysed by dihydrolipoyl dehydrogenase: HPODL_02003.

Further reactions
- Oxaloacetate <=> (S)-Malate. (S)-Malate + NAD+ <=> Oxaloacetate + NADH + H+ (R00342, EC 1.1.1.37). Catalysed by malate dehydrogenase: HPODL_01502, HPODL_00710, HPODL_02341.
- Phosphoenolpyruvate => Pyruvate. ATP + Pyruvate <=> ADP + Phosphoenolpyruvate (R00200, EC 2.7.1.40). Catalysed by pyruvate kinase: HPODL_01513.
- Acetyl-CoA => Acetate. Acetyl-CoA + H2O <=> CoA + Acetate (R00227, EC 3.1.2.1). Catalysed by acetyl-CoA hydrolase: HPODL_04251.
- Acetate <=> Acetyl adenylate. ATP + Acetate <=> Diphosphate + Acetyl adenylate (R00316, EC 6.2.1.1). Catalysed by acetyl-CoA synthetase: HPODL_02549, HPODL_02713.
- Acetyl adenylate <=> Acetyl-CoA. Acetyl adenylate + CoA <=> AMP + Acetyl-CoA (R00236, EC 6.2.1.1). Catalysed by acetyl-CoA synthetase: HPODL_02549, HPODL_02713.
- Acetyl-CoA => Acetoacetyl-CoA. 2 Acetyl-CoA <=> CoA + Acetoacetyl-CoA (R00238, EC 2.3.1.9). Catalysed by acetyl-CoA C-acetyltransferase: HPODL_01088.
- Acetyl-CoA => (R)-2-Hydroxybutane-1,2,4-tricarboxylate. Acetyl-CoA + H2O + 2-Oxoglutarate <=> (R)-2-Hydroxybutane-1,2,4-tricarboxylate + CoA (R00271, EC 2.3.3.14). Catalysed by homocitrate synthase: HPODL_04767, HPODL_02806.
- Acetyl-CoA => (S)-Malate. (S)-Malate + CoA <=> Acetyl-CoA + H2O + Glyoxylate (R00472, EC 2.3.3.9). Catalysed by malate synthase: HPODL_01838.
- (S)-Malate <=> Pyruvate. (S)-Malate + NAD+ <=> Pyruvate + CO2 + NADH + H+ (R00214, EC 1.1.1.38). Catalysed by malate dehydrogenase (oxaloacetate-decarboxylating): HPODL_03986.
- Pyruvate => Oxaloacetate. ATP + Pyruvate + HCO3- <=> ADP + Orthophosphate + Oxaloacetate (R00344, EC 6.4.1.1). Catalysed by pyruvate carboxylase: HPODL_03803.
- Acetyl-CoA => Malonyl-CoA. ATP + Acetyl-CoA + HCO3- <=> ADP + Orthophosphate + Malonyl-CoA (R00742, EC 6.4.1.2). Catalysed by acetyl-CoA carboxylase / biotin carboxylase 1: HPODL_03495.
- Acetyl-CoA => alpha-Isopropylmalate. alpha-Isopropylmalate + CoA <=> Acetyl-CoA + 3-Methyl-2-oxobutanoic acid + H2O (R01213, EC 2.3.3.13). Catalysed by 2-isopropylmalate synthase: HPODL_04783, HPODL_02231.
- (R)-Lactate => Pyruvate. (R)-Lactate + 2 Ferricytochrome c <=> Pyruvate + 2 Ferrocytochrome c + 2 H+ (R00197, EC 1.1.2.4). Catalysed by D-lactate dehydrogenase (cytochrome): HPODL_04901, HPODL_05087, HPODL_02175.
- Pyruvate => (R)-Lactate. Pyruvate + (R)-2-Hydroxyglutarate <=> (R)-Lactate + 2-Oxoglutarate (R11593, EC 1.1.99.40). Catalysed by (R)-2-hydroxyglutarate---pyruvate transhydrogenase: HPODL_02835.
- Oxaloacetate <=> Phosphoenolpyruvate. ATP + Oxaloacetate <=> ADP + Phosphoenolpyruvate + CO2 (R00341, EC 4.1.1.49). Catalysed by phosphoenolpyruvate carboxykinase (ATP): HPODL_00509.
- Phosphoenolpyruvate => Pyruvate. Nucleoside triphosphate + Pyruvate <=> NDP + Phosphoenolpyruvate (R02320, EC 2.7.1.40). Catalysed by pyruvate kinase: HPODL_01513.
- (S)-Malate <=> Fumarate. (S)-Malate <=> Fumarate + H2O (R01082, EC 4.2.1.2). Catalysed by fumarate hydratase, class II: HPODL_00724.
- (S)-Lactate => Pyruvate. (S)-Lactate + 2 Ferricytochrome c <=> Pyruvate + 2 Ferrocytochrome c + 2 H+ (R00196, EC 1.1.2.3). Catalysed by L-lactate dehydrogenase (cytochrome): HPODL_04464, HPODL_03418, HPODL_00048.
- Ethanol <=> Acetaldehyde. Ethanol + NADP+ <=> Acetaldehyde + NADPH + H+ (R00746, EC 1.1.1.2). Catalysed by alcohol dehydrogenase (NADP+): HPODL_03756, HPODL_00654, HPODL_02398, HPODL_02406, HPODL_02410.
- Acetaldehyde <=> Acetate. Acetaldehyde + NAD+ + H2O <=> Acetate + NADH + H+ (R00710, EC 1.2.1.3). Catalysed by aldehyde dehydrogenase (NAD+): HPODL_01495, HPODL_03486, HPODL_00293, HPODL_00824, HPODL_02460, HPODL_02753.
- Ethanol <=> Acetaldehyde. Ethanol + NAD+ <=> Acetaldehyde + NADH + H+ (R00754, EC 1.1.1.1). Catalysed by S-(hydroxymethyl)glutathione dehydrogenase / alcohol dehydrogenase: HPODL_02554; alcohol dehydrogenase, propanol-preferring: HPODL_03666, HPODL_02528.
- (R)-S-Lactoylglutathione => (R)-Lactate. (R)-S-Lactoylglutathione + H2O <=> Glutathione + (R)-Lactate (R01736, EC 3.1.2.6). Catalysed by hydroxyacylglutathione hydrolase: HPODL_02681.
- Methylglyoxal <=> (S)-Lactaldehyde. (S)-Lactaldehyde + NADP+ <=> Methylglyoxal + NADPH + H+ (R02260, EC 1.1.1.283). Catalysed by NADPH-dependent methylglyoxal reductase: HPODL_01977, HPODL_04521.
- (R)-S-Lactoylglutathione <=> Methylglyoxal. (R)-S-Lactoylglutathione <=> Glutathione + Methylglyoxal (R02530, EC 4.4.1.5). Catalysed by lactoylglutathione lyase: HPODL_04155.

Modules complete in this genome
- Pyruvate oxidation, pyruvate => acetyl-CoA (M00307)
